Pathway: Inositol phosphate metabolism - Nitrospira sp. KM1
KEGG pathway nif00562
Organism: Nitrospira sp. KM1 (Prokaryotes > Bacteria > Nitrospirota > Nitrospira)
The steps and any description are KEGG's general ones. This genome's genes are matched to them by orthology.
Only part of this genome's gene assignments is listed here.
Class: Metabolism > Carbohydrate metabolism

Reactions:
  1D-myo-Inositol 3-phosphate => myo-Inositol. 1D-myo-Inositol 3-phosphate + H2O <=> myo-Inositol + Orthophosphate (R01187, EC 3.1.3.25). Catalysed by myo-inositol-1(or 4)-monophosphatase: W02_24360.
  1-Phosphatidyl-D-myo-inositol => Inositol 1-phosphate. 1-Phosphatidyl-D-myo-inositol + H2O <=> Inositol 1-phosphate + 1,2-Diacyl-sn-glycerol (R03332, EC 3.1.4.3). Catalysed by phospholipase C: W02_35630.
  Inositol 1-phosphate => myo-Inositol. Inositol 1-phosphate + H2O <=> myo-Inositol + Orthophosphate (R01185, EC 3.1.3.25). Catalysed by myo-inositol-1(or 4)-monophosphatase: W02_24360.
  Glycerone phosphate => D-Glyceraldehyde 3-phosphate. D-Glyceraldehyde 3-phosphate <=> Glycerone phosphate (R01015, EC 5.3.1.1). Catalysed by triosephosphate isomerase (TIM): tpiA (W02_33720).
  myo-Inositol 4-phosphate => myo-Inositol. myo-Inositol 4-phosphate + H2O <=> myo-Inositol + Orthophosphate (R01186, EC 3.1.3.25). Catalysed by myo-inositol-1(or 4)-monophosphatase: W02_24360.
